A KEGG organism pathway
Organism: Phasianus colchicus (Ring-necked pheasant) (Eukaryotes > Animals > Birds > Galliformes)
Genes are placed on KEGG's reference pathway by orthology. The organism may not use every step.

Interactions and regulation (reference wiring, genes placed by orthology)
  B9D2/TGFB2/TGFB3 activates TGFBR1/TGFBR2/116227394 [TGFBR2].
  TGFBR1/TGFBR2/116227394 [TGFBR2] activates SMAD2/SMAD3.
  SMAD2/SMAD3 induces expression of 116236213 [CDKN2B].
  116236213 [CDKN2B] inhibits the complex of CDK6 + CCND1/CCND2/CCND3.
  The complex of CDK6 + CCND1/CCND2/CCND3 inhibits RB1/RBL1/RBL2 by phosphorylation.
  RB1/RBL1/RBL2 inhibits E2F1 group (E2F1, E2F2, E2F3, E2F5, E2F4).
  E2F1 group induces expression of MYBL2 and FOXM1.
  MYBL2 binds LIN9 group (LIN9, LIN52, LIN54, RBBP4).
  FOXM1 binds LIN9 group.
  CDK6 binds CCND1/CCND2/CCND3.
  PIK3CB group (PIK3CB, PIK3CD, PIK3CA, PIK3R2, PIK3R1, 116234220 [PIK3R1_2_3]) indirectly inhibits FOXO1/FOXO3.
  FOXO1/FOXO3 binds SMAD2/SMAD3.
  116236745 [MHC1]/116236755 [MHC1] indirectly induces expression of CDKN1A/116235198 [CDKN1A].
  CDKN1A/116235198 [CDKN1A] inhibits the complex of CDK2 + CCNE2/CCNE1.
  The complex of CDK2 + CCNE2/CCNE1 inhibits RB1/RBL1/RBL2 by phosphorylation.
  SIRT1 inhibits FOXO3.
  FOXO3 induces expression of CDKN1A/116235198 [CDKN1A].
  CDKN1A/116235198 [CDKN1A] inhibits the complex of CDK2 + CCNA2/CCNA1, the complex of CDK2 + CCNE2/CCNE1 and the complex of CDK6 + CCND1/CCND2/CCND3.
  The complex of CDK6 + CCND1/CCND2/CCND3 inhibits RB1/RBL1/RBL2 by phosphorylation.
  The complex of CDK2 + CCNE2/CCNE1 inhibits RB1/RBL1/RBL2 by phosphorylation.
  The complex of CDK2 + CCNA2/CCNA1 activates MYBL2 by phosphorylation.
  PTEN inhibits Phosphatidylinositol-3,4,5-trisphosphate.
  Phosphatidylinositol-3,4,5-trisphosphate activates AKT3/AKT1.
  AKT3/AKT1 inhibits FOXO3 and TSC1/TSC2 by phosphorylation.
  TSC1/TSC2 inhibits RHEB.
  RHEB activates MTOR.
  The complex of SMAD2/SMAD3 + FOXO1/FOXO3 induces expression of CDKN1A/116235198 [CDKN1A].
  CDK2 binds CCNE2/CCNE1.
  KRAS group (KRAS, NRAS, RRAS2, MRAS, HRAS) activates PIK3CB group, RASSF5 and RAF1.
  KRAS group activates Hydroxyl radical/Hydrogen peroxide.
  PIK3CB group activates Phosphatidylinositol-3,4,5-trisphosphate.
  RASSF5 activates HIPK2/HIPK1/HIPK3 and PPP1CC/PPP1CB/PPP1CA.
  PPP1CC/PPP1CB/PPP1CA activates RB1/RBL1/RBL2 by dephosphorylation.
  RAF1 activates MAP2K1/MAP2K2 by phosphorylation.
  MAP2K1/MAP2K2 activates MAPK1 by phosphorylation.
  MAPK1 activates ETS1 and MAPK14 group (MAPK14, MAPK13, MAPK12, MAPK11) by phosphorylation.
  Hydroxyl radical/Hydrogen peroxide activates MAP2K3/MAP2K6.
  MAP2K3/MAP2K6 activates MAPK14 group by phosphorylation.
  The complex of RASSF5 + BTRC/FBXW11 inhibits MDM2.
  The complex of MRE11 + RAD50 + NBN binds RAD50.
  The complex of MRE11 + RAD50 + NBN activates ATM by phosphorylation.
  ATM inhibits SQSTM1.
  ATM activates CHEK2 by phosphorylation.
  SQSTM1 inhibits GATA4.
  GATA4 induces expression of TRAF3IP2.
  TRAF3IP2 indirectly activates NFKB1.
  The complex of RAD9A/RAD9B + RAD1 + HUS1 binds RAD1.
  The complex of RAD9A/RAD9B + RAD1 + HUS1 activates ATR by phosphorylation.
  ATR activates CHEK1 by phosphorylation.
  ATR inhibits SQSTM1.
  CHEK1 inhibits CDC25A by phosphorylation.
  CDC25A activates the complex of CDK1 + CCNB2/CCNB3, the complex of CDK2 + CCNE2/CCNE1 and the complex of CDK6 + CCND1/CCND2/CCND3.
  The complex of CDK2 + CCNE2/CCNE1 inhibits RB1/RBL1/RBL2 by phosphorylation.
  The complex of CDK6 + CCND1/CCND2/CCND3 inhibits RB1/RBL1/RBL2 by phosphorylation.
  GADD45A/GADD45B/GADD45G inhibits the complex of CDK1 + CCNB2/CCNB3.
  CDK2 binds CCNA2/CCNA1.
  CDK1 binds CCNB2/CCNB3.
  Sirolimus inhibits MTOR.
  MTOR inhibits EIF4EBP1 by phosphorylation.
  MAPKAPK2 inhibits ZFP36L1/ZFP36L2 by phosphorylation.
  Calcium cation activates CALML4 group (CALML4, CALM1, CALM2, CALML3) and CAPN11/CAPN1/CAPN2.
  CALML4 group activates PPP3CB group (PPP3CB, PPP3CC, PPP3CA, PPP3R1).
  PPP3CB group activates NFATC1/NFATC2/NFATC3 by dephosphorylation.
  SLC25A6/SLC25A5/SLC25A4 binds the complex of SLC25A6/SLC25A5/SLC25A4 + VDAC1/VDAC2/VDAC3 + PPID.

Genes
  B9D2 (116241290): transforming growth factor beta-1 proprotein-like [K13375]
  TGFB2 (116230622): transforming growth factor beta-2 proprotein [K13376]
  TGFB3 (116228975): transforming growth factor beta-3 proprotein [K13377]
  TGFBR1 (116238559): TGF-beta receptor type-1 isoform X1 [K04674; EC 2.7.11.30]
  TGFBR2 (116227122): TGF-beta receptor type-2 [K04388; EC 2.7.11.30]
  116227394: TGF-beta receptor type-2-like [K04388; EC 2.7.11.30]
  SMAD2 (116231370): mothers against decapentaplegic homolog 2 isoform X1 [K04500]
  SMAD3 (116225477): mothers against decapentaplegic homolog 3 [K23605]
  116236213: cyclin-dependent kinase 4 inhibitor B-like [K04685]
  CDK6 (116243241): cyclin-dependent kinase 6 [K02091; EC 2.7.11.22]
  CCND1 (116229085): G1/S-specific cyclin-D1 [K04503]
  CCND2 (116237231): G1/S-specific cyclin-D2 isoform X1 [K10151]
  CCND3 (116236965): G1/S-specific cyclin-D3 isoform X1 [K10152]
  RB1 (116244252): retinoblastoma-associated protein isoform X1 [K06618]
  RBL1 (116236824): retinoblastoma-like protein 1 isoform X1 [K04681]
  RBL2 (116243978): retinoblastoma-like protein 2 [K16332]
  E2F1 (116235132): transcription factor E2F1 [K17454]
  E2F2 (116230083): transcription factor E2F2 [K09389]
  E2F3 (116239884): transcription factor E2F3 isoform X1 [K06620]
  E2F5 (116227577): transcription factor E2F5 [K04682]
  E2F4 (116243804): transcription factor E2F4 [K04682]
  PIK3CB (116230949): phosphatidylinositol 4,5-bisphosphate 3-kinase catalytic subunit beta isoform [K00922; EC 2.7.1.153]
  PIK3CD (116242673): phosphatidylinositol 4,5-bisphosphate 3-kinase catalytic subunit delta isoform isoform X1 [K00922; EC 2.7.1.153]
  PIK3CA (116243400): phosphatidylinositol 4,5-bisphosphate 3-kinase catalytic subunit alpha isoform [K00922; EC 2.7.1.153]
  116234220: phosphatidylinositol 3-kinase regulatory subunit gamma [K02649]
  PIK3R2 (116235709): phosphatidylinositol 3-kinase regulatory subunit beta isoform X1 [K02649]
  PIK3R1 (116239922): phosphatidylinositol 3-kinase regulatory subunit alpha isoform X1 [K02649]
  FOXO1 (116244221): forkhead box protein O1 [K07201]
  FOXO3 (116240511): forkhead box protein O3 [K09408]
  116235198: cyclin-dependent kinase inhibitor 1-like [K06625]
  CDKN1A (116236924): cyclin-dependent kinase inhibitor 1 [K06625]
  CDK2 (116239267): cyclin-dependent kinase 2 [K02206; EC 2.7.11.22]
  CCNE2 (116227620): G1/S-specific cyclin-E2 isoform X1 [K06626]
  CCNE1 (116243739): G1/S-specific cyclin-E1 [K06626]
  116236745: class I histocompatibility antigen, F10 alpha chain-like [K06751]
  116236755: class I histocompatibility antigen, F10 alpha chain-like [K06751]
  KRAS (116231417): GTPase KRas isoform X1 [K07827]
  NRAS (116237002): GTPase NRas [K07828]
  RRAS2 (116243009): ras-related protein R-Ras2 isoform X1 [K07830]
  MRAS (116227352): ras-related protein M-Ras isoform X1 [K07831]
  HRAS (116239023): GTPase HRas [K02833]
  AKT3 (116228668): RAC-gamma serine/threonine-protein kinase [K04456; EC 2.7.11.1]
  AKT1 (116228799): RAC-alpha serine/threonine-protein kinase [K04456; EC 2.7.11.1]
  TSC1 (116234278): hamartin isoform X1 [K07206]
  TSC2 (116237652): tuberin isoform X1 [K07207]
  RHEB (116238317): GTP-binding protein Rheb [K07208]
  MTOR (116242610): serine/threonine-protein kinase mTOR [K07203; EC 2.7.11.1]
  PTEN (116234768): phosphatidylinositol 3,4,5-trisphosphate 3-phosphatase and dual-specificity protein phosphatase PTEN [K01110; EC 3.1.3.16, 3.1.3.48, 3.1.3.67]
  SIRT1 (116234997): NAD-dependent protein deacetylase sirtuin-1 isoform X1 [K11411; EC 2.3.1.286]
  CCNA2 (116231228): cyclin-A2 [K06627]
  CCNA1 (116244194): cyclin-A1 [K06627]
  MYBL2 (116235147): myb-related protein B [K21769]
  LIN9 (116231103): protein lin-9 homolog isoform X1 [K21773]
  LIN52 (116229392): protein lin-52 homolog [K21775]
  LIN54 (116231105): protein lin-54 homolog isoform X1 [K21776]
  RBBP4 (116229959): histone-binding protein RBBP4 [K10752]
  FOXM1 (116240948): forkhead box protein M1 [K09406]
  MDM2 (116226594): E3 ubiquitin-protein ligase Mdm2 isoform X1 [K06643; EC 2.3.2.27]
  RASSF5 (116237078): ras association domain-containing protein 5 isoform X1 [K08015]
  BTRC (116231690): F-box/WD repeat-containing protein 1A isoform X1 [K03362]
  FBXW11 (116231968): F-box/WD repeat-containing protein 11 isoform X1 [K03362]
  HIPK2 (116226796): homeodomain-interacting protein kinase 2 isoform X1 [K08826; EC 2.7.11.1]
  HIPK1 (116236890): homeodomain-interacting protein kinase 1 isoform X1 [K08826; EC 2.7.11.1]
  HIPK3 (116237911): homeodomain-interacting protein kinase 3 isoform X1 [K08826; EC 2.7.11.1]
  PPP1CC (116228591): serine/threonine-protein phosphatase PP1-gamma catalytic subunit [K06269; EC 3.1.3.16]
  PPP1CB (116229780): serine/threonine-protein phosphatase PP1-beta catalytic subunit [K06269; EC 3.1.3.16]
  PPP1CA (116243020): serine/threonine-protein phosphatase PP1-alpha catalytic subunit [K06269; EC 3.1.3.16]
  RAF1 (116238931): RAF proto-oncogene serine/threonine-protein kinase isoform X1 [K04366; EC 2.7.11.1]
  MAP2K1 (116225470): dual specificity mitogen-activated protein kinase kinase 1 [K04368; EC 2.7.12.2]
  MAP2K2 (116235833): dual specificity mitogen-activated protein kinase kinase 2 isoform X1 [K04369; EC 2.7.12.2]
  MAPK1 (116228725): mitogen-activated protein kinase 1 isoform X1 [K04371; EC 2.7.11.24]
  ETS1 (116233053): protein C-ets-1 isoform X1 [K02678]
  MAP2K3 (116237354): dual specificity mitogen-activated protein kinase kinase 3 isoform X1 [K04432; EC 2.7.12.2]
  MAP2K6 (116232481): dual specificity mitogen-activated protein kinase kinase 6 isoform X1 [K04433; EC 2.7.12.2]
  MAPK14 (116238776): mitogen-activated protein kinase 14 isoform X1 [K04441; EC 2.7.11.24]
  MAPK13 (116238777): mitogen-activated protein kinase 13 [K04441; EC 2.7.11.24]
  MAPK12 (116243637): mitogen-activated protein kinase 12 [K04441; EC 2.7.11.24]
  MAPK11 (116243644): mitogen-activated protein kinase 11 [K04441; EC 2.7.11.24]
  GADD45A (116235751): growth arrest and DNA damage-inducible protein GADD45 alpha [K04402]
  GADD45B (116235765): growth arrest and DNA damage-inducible protein GADD45 beta [K04402]
  GADD45G (116236690): growth arrest and DNA damage-inducible protein GADD45 gamma [K04402]
  CDK1 (116226910): cyclin-dependent kinase 1 [K02087; EC 2.7.11.22, 2.7.11.23]
  CCNB2 (116244648): G2/mitotic-specific cyclin-B2 [K21770]
  CCNB3 (116229546): G2/mitotic-specific cyclin-B3 isoform X1 [K21771]
  MRE11 (116244443): double-strand break repair protein MRE11 [K10865]
  RAD50 (116232237): DNA repair protein RAD50 isoform X1 [K10866; EC 3.6.-.-]
  NBN (116227593): nibrin [K10867]
  ATM (116237209): serine-protein kinase ATM [K04728; EC 2.7.11.1]
  CHEK2 (116228512): serine/threonine-protein kinase Chk2 isoform X1 [K06641; EC 2.7.11.1]
  RAD9A (116243019): cell cycle checkpoint control protein RAD9A isoform X1 [K10994; EC 3.1.11.2]
  RAD9B (116228601): cell cycle checkpoint control protein RAD9B isoform X1 [K10995]
  RAD1 (116238627): cell cycle checkpoint protein RAD1 [K02830; EC 3.1.11.2]
  HUS1 (116228270): checkpoint protein HUS1 [K10903]
  ATR (116230883): serine/threonine-protein kinase ATR [K06640; EC 2.7.11.1]
  CHEK1 (116233040): serine/threonine-protein kinase Chk1 [K02216; EC 2.7.11.1]
  CDC25A (116238507): M-phase inducer phosphatase 1 [K06645; EC 3.1.3.48]
  SQSTM1 (116232161): sequestosome-1 isoform X1 [K14381]
  GATA4 (116235585): transcription factor GATA-4 isoform X1 [K09183]
  TRAF3IP2 (116240391): adapter protein CIKS isoform X1 [K21124]
  NFKB1 (116238905): nuclear factor NF-kappa-B p105 subunit isoform X1 [K02580]
  IL6 (116227028): interleukin-6 [K05405]
  116231059: interleukin-8-like [K10030]
  116231060: interleukin-8 isoform X1 [K10030]
  IGFBP3 (116228272): insulin-like growth factor-binding protein 3 [K10138]
  EIF4EBP1 (116234537): eukaryotic translation initiation factor 4E-binding protein 1 [K07205]
  MAPKAPK2 (116236993): MAP kinase-activated protein kinase 2 [K04443; EC 2.7.11.1]
  ZFP36L1 (116229280): mRNA decay activator protein ZFP36L1 [K18753]
  ZFP36L2 (116230029): mRNA decay activator protein ZFP36L2 [K18753]
  CACNA1D (116238597): voltage-dependent L-type calcium channel subunit alpha-1D [K04851]
  TRPV4 (116228537): transient receptor potential cation channel subfamily V member 4 [K04973]
  TRPM7 (116225332): transient receptor potential cation channel subfamily M member 7 [K04982; EC 2.7.11.1]
  CAPN11 (116229373): calpain-11 [K01367; EC 3.4.22.52]
  CAPN1 (116237750): calpain-1 catalytic subunit isoform X1 [K01367; EC 3.4.22.52]
  CAPN2 (116230900): calpain-2 catalytic subunit [K03853; EC 3.4.22.53]
  CALML4 (116225483): calmodulin-like protein 4 [K02183]
  CALM1 (116228916): calmodulin-1 [K02183]
  CALM2 (116229790): calmodulin-2 isoform X1 [K02183]
  CALML3 (116236465): calmodulin-like protein 3 [K02183]
  PPP3CB (116235095): serine/threonine-protein phosphatase 2B catalytic subunit beta isoform isoform X1 [K04348; EC 3.1.3.16]
  PPP3CC (116238368): serine/threonine-protein phosphatase 2B catalytic subunit gamma isoform isoform X1 [K04348; EC 3.1.3.16]
  PPP3CA (116238917): serine/threonine-protein phosphatase 2B catalytic subunit alpha isoform [K04348; EC 3.1.3.16]
  PPP3R1 (116235273): calcineurin subunit B type 1 [K06268]
  NFATC1 (116239690): nuclear factor of activated T-cells, cytoplasmic 1 isoform X1 [K04446]
  NFATC2 (116244382): nuclear factor of activated T-cells, cytoplasmic 2 isoform X1 [K17332]
  NFATC3 (116243737): nuclear factor of activated T-cells, cytoplasmic 3 isoform X1 [K17333]
  ITPR1 (116236726): inositol 1,4,5-trisphosphate receptor type 1 [K04958]
  ITPR2 (116231423): inositol 1,4,5-trisphosphate receptor type 2 isoform X1 [K04959]
  ITPR3 (116236926): inositol 1,4,5-trisphosphate receptor type 3 [K04960]
  SLC25A6 (116230787): ADP/ATP translocase 3 [K05863]
  SLC25A5 (116234881): ADP/ATP translocase 2 [K05863]
  SLC25A4 (116237994): ADP/ATP translocase 1 [K05863]
  PPID (116243125): peptidyl-prolyl cis-trans isomerase D [K05864; EC 5.2.1.8]
  VDAC1 (116232222): voltage-dependent anion-selective channel protein 1 [K05862]
  VDAC2 (116235073): voltage-dependent anion-selective channel protein 2 isoform X1 [K15040]
  VDAC3 (116234508): voltage-dependent anion-selective channel protein 3 isoform X1 [K15041]
  MCU (116235053): calcium uniporter protein, mitochondrial isoform X1 [K20858]

Name of this pathway: Cellular senescence - Phasianus colchicus (Ring-necked pheasant)
KEGG pathway pcoc04218
Class: Cellular Processes > Cell growth and death
